MapMan bin: Redox homeostasis > tocopherol biosynthesis > 4-hydroxyphenylpyruvate dioxygenase (HPPD)
Species: Amborella trichopoda
Database: MapMan bin assignment (PLAZA 5.0)
Identifier: 10.6.2
Parent bin: Redox homeostasis > tocopherol biosynthesis

Genes assigned to this bin (2):
- ATR0763G191
- ATR0763G164
